Organism: Pseudonocardia benzenivorans CB1190. Proteins placed by automatic annotation (unreviewed entries).

Sub-pathway: heme O from protoheme
Step 1 of 1: heme o synthase (EC 2.5.1.141). Genes: ctaB (Psed_3405, F4CYF4)
  heme b + (2E,6E)-farnesyl diphosphate + H2O = Fe(II)-heme o + diphosphate [RHEA:28070]

Pathway: heme O biosynthesis (porphyrin-containing compound metabolism) in Pseudonocardia benzenivorans CB1190.
